# Photosynthesis > photorespiration > glycolate oxidase

Organism: Amborella trichopoda
Source: MapMan bin assignment (PLAZA 5.0)

Genes assigned to this bin (1):
- ATR1098G101

Identifier: 1.3.2
Parent bin: Photosynthesis > photorespiration
